Organism: Miscanthus sinensis
Source: MapMan bin assignment (PLAZA 5.0)

Genes assigned to this bin (4):
Misin05G158000, Misin06G153500, Misin07G138800, Misin18G211700

MapMan bin: RNA processing > mRNA silencing > transacting siRNA pathway > ssRNA polymerase (RDR6)
Identifier: 16.9.1.1
Parent bin: RNA processing > mRNA silencing > transacting siRNA pathway
